PpGpp biosynthesis in Dethiobacter alkaliphilus AHT 1

Class: Purine metabolism. Proteins placed by automatic annotation (unreviewed entries).

Sub-pathway: ppGpp from GTP
Step 1 of 2: GTP diphosphokinase (EC 2.7.6.5). Genes: DealDRAFT_1390 (C0GFY1)
  GTP + ATP = guanosine 3'-diphosphate 5'-triphosphate + AMP [RHEA:22088]
